A KEGG organism pathway
Organism: Ochotona curzoniae (black-lipped pika) (Eukaryotes > Animals > Mammals > Lagomorpha)
Genes are placed on KEGG's reference pathway by orthology. The organism may not use every step.

Interactions and regulation (reference wiring, genes placed by orthology)
Key: -> activation, -| inhibition, => induced expression, =| repressed expression, --- binding, -+- dissociation, ..> indirect effect, -/- lost interaction, ... state change.
ATP -| TRPM4; ABCC8
Calcium cation -> CAMK2B group (CAMK2B, CAMK2D, CAMK2G, CAMK2A)
ADCYAP1 -> ADCYAP1R1
ADCYAP1R1 -> GNAS/121161676 [GNAS]; GNAQ/GNA11
GNAS/121161676 [GNAS] -> ADCY1 group (ADCY1, ADCY2, ADCY3, ADCY4, ADCY5, ADCY6, ADCY7, ADCY8, ADCY9, 121167840 [ADCY9])
ADCY1 group -> 3',5'-Cyclic AMP
3',5'-Cyclic AMP -> PRKACB/PRKACA/121169193 [PKA]; RAPGEF4
PRKACB/PRKACA/121169193 [PKA] -> CREB1 group (CREB1, ATF2, ATF4, CREB3, CREB3L1, CREB3L3, CREB3L4, CREB3L2, CREB5, ATF6B, 121168141 [ATF2], 121166463 [CREB3]); CACNA1C group (CACNA1C, CACNA1D, CACNA1F, CACNA1S, 121167446 [CACNA1C]); PDX1
PRKACB/PRKACA/121169193 [PKA] -| ABCC8
PDX1 => INS
CREB1 group => INS
RAPGEF4 -> the complex of 121151335 [RIMS2]/121167605 [RIMS2] + PCLO; RYR2
RAPGEF4 -| ABCC8
the complex of 121151335 [RIMS2]/121167605 [RIMS2] + PCLO -> RAB3A
GNAQ/GNA11 -> PLCB2 group (PLCB2, PLCB3, PLCB1, PLCB4)
PLCB2 group -> D-myo-Inositol 1,4,5-trisphosphate; Diacylglycerol
Diacylglycerol -> PRKCA/PRKCB/PRKCG
CCK -> CCKAR
CCKAR -> GNAQ/GNA11
Acetylcholine -> CHRM3
CHRM3 -> GNAQ/GNA11
Fatty acid -> FFAR1
FFAR1 -> GNAQ/GNA11

Genes
ATP1A3 (121153569): (RefSeq) sodium/potassium-transporting ATPase subunit alpha-3 isoform X1 [K01539; EC 7.2.2.13]
ATP1A1 (121168838): (RefSeq) sodium/potassium-transporting ATPase subunit alpha-1 isoform X1 [K01539; EC 7.2.2.13]
121171462: sodium/potassium-transporting ATPase subunit alpha-2 isoform X1 [K01539; EC 7.2.2.13]
121171480: sodium/potassium-transporting ATPase subunit alpha-4 [K01539; EC 7.2.2.13]
ATP1B3 (121152610): (RefSeq) sodium/potassium-transporting ATPase subunit beta-3 isoform X1 [K01540]
ATP1B1 (121161244): (RefSeq) sodium/potassium-transporting ATPase subunit beta-1 [K01540]
ATP1B4 (121169198): (RefSeq) protein ATP1B4 isoform X1 [K01540]
ATP1B2 (121169837): (RefSeq) sodium/potassium-transporting ATPase subunit beta-2 [K01540]
PRKCA (121162506): (RefSeq) protein kinase C alpha type isoform X1 [K02677; EC 2.7.11.13]
CHRM3 (121147998): muscarinic acetylcholine receptor M3 [K04131]
CCKAR (121146765): cholecystokinin A receptor [K04194]
FFAR1 (121153896): free fatty acid receptor 1 [K04325]
PRKACB (121161067): (RefSeq) cAMP-dependent protein kinase catalytic subunit beta isoform X1 [K04345; EC 2.7.11.11]
PRKACA (121163359): (RefSeq) cAMP-dependent protein kinase catalytic subunit alpha isoform X1 [K04345; EC 2.7.11.11]
121169193: cAMP-dependent protein kinase catalytic subunit alpha-like [K04345; EC 2.7.11.11]
RAPGEF4 (121150667): (RefSeq) rap guanine nucleotide exchange factor 4 isoform X1 [K04351]
ATF4 (121160460): cyclic AMP-dependent transcription factor ATF-4 [K04374]
ATF2 (121150679): cyclic AMP-dependent transcription factor ATF-2 [K04450]
121168141: cyclic AMP-dependent transcription factor ATF-2 [K04450]
CAMK2B (121145899): calcium/calmodulin-dependent protein kinase (CaM kinase) II [K04515; EC 2.7.11.17]
CAMK2D (121147449): calcium/calmodulin-dependent protein kinase (CaM kinase) II [K04515; EC 2.7.11.17]
CAMK2G (121153418): calcium/calmodulin-dependent protein kinase (CaM kinase) II [K04515; EC 2.7.11.17]
CAMK2A (121154125): calcium/calmodulin-dependent protein kinase (CaM kinase) II [K04515; EC 2.7.11.17]
INS (121150300): insulin [K04526]
STX1A (121151935): (RefSeq) syntaxin-1A isoform X1 [K04560]
121167987: syntaxin-1A isoform X1 [K04560]
ADCYAP1R1 (121145667): pituitary adenylate cyclase-activating polypeptide type I receptor [K04587]
GNAS (121161675): (RefSeq) guanine nucleotide-binding protein G(s) subunit alpha isoforms XLas isoform X1 [K04632]
121161676: neuroendocrine secretory protein 55-like [K04632]
GNAQ (121162037): (RefSeq) guanine nucleotide-binding protein G(q) subunit alpha isoform X1 [K04634]
GNA11 (121163178): (RefSeq) guanine nucleotide-binding protein subunit alpha-11 [K04635]
CACNA1C (121151018): voltage-dependent calcium channel L type alpha-1C [K04850]
121167446: voltage-dependent calcium channel L type alpha-1C [K04850]
CACNA1D (121165781): voltage-dependent calcium channel L type alpha-1D [K04851]
CACNA1F (121170417): voltage-dependent calcium channel L type alpha-1F [K04853]
CACNA1S (121159818): voltage-dependent calcium channel L type alpha-1S [K04857]
KCNMA1 (121153516): potassium large conductance calcium-activated channel subfamily M alpha member 1 [K04936]
KCNMB1 (121153960): potassium large conductance calcium-activated channel subfamily M beta member 1 [K04937]
KCNMB2 (121171235): potassium large conductance calcium-activated channel subfamily M beta member 2 [K04938]
KCNMB3 (121171188): potassium large conductance calcium-activated channel subfamily M beta member 3 [K04939]
KCNMB4 (121157461): potassium large conductance calcium-activated channel subfamily M beta member 4 [K04941]
KCNN1 (121163320): potassium intermediate/small conductance calcium-activated channel subfamily N member 1 [K04942]
KCNN2 (121154197): potassium intermediate/small conductance calcium-activated channel subfamily N member 2 [K04943]
KCNN3 (121168437): potassium intermediate/small conductance calcium-activated channel subfamily N member 3 [K04944]
KCNN4 (121153587): potassium intermediate/small conductance calcium-activated channel subfamily N member 4 [K04945]
RYR2 (121147922): ryanodine receptor 2 [K04962]
TRPM4 (121155023): transient receptor potential cation channel subfamily M member 4 [K04979]
KCNJ11 (121161806): potassium inwardly-rectifying channel subfamily J member 11 [K05004]
ABCC8 (121161807): ATP-binding cassette subfamily C (CFTR/MRP) member 8 [K05032]
CCK (121165917): cholecystokinin [K05226]
GCG (121150870): glucagon [K05259]
ADCYAP1 (121152143): pituitary adenylate cyclase-activating polypeptide [K05262]
PLCB2 (121148559): (RefSeq) 1-phosphatidylinositol 4,5-bisphosphate phosphodiesterase beta-2 isoform X1 [K05858; EC 3.1.4.11]
PLCB3 (121150217): (RefSeq) 1-phosphatidylinositol 4,5-bisphosphate phosphodiesterase beta-3 isoform X1 [K05858; EC 3.1.4.11]
PLCB1 (121157016): (RefSeq) 1-phosphatidylinositol 4,5-bisphosphate phosphodiesterase beta-1 isoform X1 [K05858; EC 3.1.4.11]
PLCB4 (121157174): (RefSeq) 1-phosphatidylinositol 4,5-bisphosphate phosphodiesterase beta-4 isoform X1 [K05858; EC 3.1.4.11]
CREB1 (121159431): cyclic AMP-responsive element-binding protein 1 [K05870]
SLC2A1 (121152306): MFS transporter, SP family, solute carrier family 2 (facilitated glucose transporter), member 1 [K07299]
SLC2A2 (121171285): MFS transporter, SP family, solute carrier family 2 (facilitated glucose transporter), member 2 [K07593]
PDX1 (121156286): insulin promoter factor 1 [K07594]
RAB3A (121163389): (RefSeq) ras-related protein Rab-3A [K07882]
ADCY1 (121145781): adenylate cyclase 1 [K08041; EC 4.6.1.1]
ADCY2 (121154425): adenylate cyclase 2 [K08042; EC 4.6.1.1]
ADCY3 (121164722): adenylate cyclase 3 [K08043; EC 4.6.1.1]
ADCY4 (121148746): adenylate cyclase 4 [K08044; EC 4.6.1.1]
ADCY5 (121171163): adenylate cyclase 5 [K08045; EC 4.6.1.1]
ADCY6 (121155232): adenylate cyclase 6 [K08046; EC 4.6.1.1]
ADCY7 (121158099): adenylate cyclase 7 [K08047; EC 4.6.1.1]
ADCY8 (121155949): adenylate cyclase 8 [K08048; EC 4.6.1.1]
ADCY9 (121151714): adenylate cyclase 9 [K08049; EC 4.6.1.1]
121167840: adenylate cyclase 9 [K08049; EC 4.6.1.1]
CREB5 (121145888): cyclic AMP-responsive element-binding protein 5 [K09047]
CREB3 (121144611): cyclic AMP-responsive element-binding protein 3 [K09048]
CREB3L1 (121156555): cyclic AMP-responsive element-binding protein 3 [K09048]
CREB3L3 (121163237): cyclic AMP-responsive element-binding protein 3 [K09048]
121166463: cyclic AMP-responsive element-binding protein 3 [K09048]
CREB3L4 (121168640): cyclic AMP-responsive element-binding protein 3 [K09048]
CREB3L2 (121171000): cyclic AMP-responsive element-binding protein 3 [K09048]
ATF6B (121161791): cyclic AMP-dependent transcription factor ATF-6 beta [K09049]
GCK (121145705): glucokinase [K12407; EC 2.7.1.2]
121167557: vesicle-associated membrane protein 2 isoform X1 [K13504]
VAMP2 (121170131): (RefSeq) vesicle-associated membrane protein 2 isoform X1 [K13504]
121151335: regulating synaptic membrane exocytosis protein 2-like isoform X1 [K15297]
121167605: regulating synaptic membrane exocytosis protein 2 isoform X1 [K15297]
PCLO (121150241): (RefSeq) protein piccolo [K16882]
SNAP25 (121157015): (RefSeq) synaptosomal-associated protein 25 isoform X1 [K18211]
121166636: synaptosomal-associated protein 25 isoform X1 [K18211]
PRKCB (121151603): classical protein kinase C beta type [K19662; EC 2.7.11.13]
PRKCG (121154931): classical protein kinase C gamma type [K19663; EC 2.7.11.13]

Name of this pathway: Insulin secretion - Ochotona curzoniae (black-lipped pika)
KEGG pathway ocz04911
Class: Organismal Systems > Endocrine system
